Phosphatidylethanolamine biosynthesis in Candolleomyces aberdarensis

Class: Phospholipid metabolism. Proteins placed by automatic annotation (unreviewed entries).

Sub-pathway: phosphatidylethanolamine from CDP-diacylglycerol
Step 2 of 2: phosphatidylserine decarboxylase (EC 4.1.1.65). Genes: PSD1 (EST38_g7254, A0A4Q2DHL1), PSD2 (EST38_g5632, A0A4Q2DM08)
  a 1,2-diacyl-sn-glycero-3-phospho-L-serine + H(+) = a 1,2-diacyl-sn-glycero-3-phosphoethanolamine + CO2 [RHEA:20828]
